Organism: Capsella grandiflora
Source: CgrandifloraCyc enzyme list, placed on PMN pathways by enzyme name (computationally predicted pathway/genome database)

Reaction steps:
1. a 7,8-dihydrofolate + NADPH + H+ => a tetrahydrofolate + NADP+ (EC 1.5.1.3)
   enzyme: dihydrofolate reductase, encoded by Cagra.2350s0006, Cagra.0808s0008, Cagra.1226s0105, Cagra.7793s0004
   follows step 3
2. L-serine + a tetrahydrofolate <=> glycine + a 5,10-methylenetetrahydrofolate + H2O (EC 2.1.2.1)
   enzyme: 5,10-methylenetetrahydrofolate:glycine hydroxymethyltransferase, encoded by Cagra.6999s0001, Cagra.5414s0060, Cagra.2471s0040, Cagra.13370s0001, Cagra.3568s0005, Cagra.3339s0001, Cagra.1707s0017
3. a 5,10-methylenetetrahydrofolate + dUMP => dTMP + a 7,8-dihydrofolate (EC 2.1.1.45)
   enzyme: thymidylate synthase, encoded by Cagra.2350s0006, Cagra.0808s0008, Cagra.7793s0004

Genes (11): Cagra.2350s0006, Cagra.0808s0008, Cagra.1226s0105, Cagra.7793s0004, Cagra.6999s0001, Cagra.5414s0060, Cagra.2471s0040, Cagra.13370s0001, Cagra.3568s0005, Cagra.3339s0001, Cagra.1707s0017

This is the pathway dTMP de novo biosynthesis (mitochondrial)

Identifier: PWY66-385
Pathway class: Nucleoside and Nucleotide Biosynthesis
Evidence in the reference record: computational
